Pyridoxal 5'-phosphate salvage in Nocardia stercoris

Class: Cofactor metabolism. Proteins placed by automatic annotation (unreviewed entries).

Sub-pathway: pyridoxal 5'-phosphate from pyridoxine 5'-phosphate
Step 1 of 1: pyridoxal 5'-phosphate synthase (EC 1.4.3.5). Genes: pdxH (EBN03_25000, A0A3M2L1Q6)
  pyridoxine 5'-phosphate + O2 = pyridoxal 5'-phosphate + H2O2 [RHEA:15149]
  pyridoxamine 5'-phosphate + O2 + H2O = pyridoxal 5'-phosphate + H2O2 + NH4(+) [RHEA:15817]
